Organism: Clostridium kluyveri DSM 555. Proteins placed by automatic annotation (unreviewed entries).

Sub-pathway: phenylpyruvate from prephenate
Step 1 of 1: prephenate dehydratase (EC 4.2.1.51); chorismate mutase (EC 5.4.99.5). Genes: pheA (CKL_0789, A5N6B1)
  prephenate + H(+) = 3-phenylpyruvate + CO2 + H2O [RHEA:21648]
  chorismate = prephenate [RHEA:13897]

Pathway: L-phenylalanine biosynthesis (amino-acid biosynthesis) in Clostridium kluyveri DSM 555.
